Chloroalkane and chloroalkene degradation - Streptomyces armeniacus
KEGG pathway sarm00625
Organism: Streptomyces armeniacus (Prokaryotes > Bacteria > Actinomycetota > Streptomyces)
Derived from the reference map by orthology, which does not show that the pathway is active here.
Class: Metabolism > Xenobiotics biodegradation and metabolism

Reactions:
- Formaldehyde => Formate. Formaldehyde + NAD+ + H2O <=> Formate + NADH + H+ (R00604, EC 1.2.1.46). Catalysed by glutathione-independent formaldehyde dehydrogenase: DVA86_27245, DVA86_28445.
- Chloroacetaldehyde => Chloroacetic acid. Chloroacetaldehyde + NAD+ + H2O <=> Chloroacetic acid + NADH + H+ (R05286, EC 1.2.1.3). Catalysed by aldehyde dehydrogenase (NAD+): DVA86_08720, DVA86_13995, DVA86_15615, DVA86_16525, DVA86_18505.
- Chloroacetic acid => Glycolate. Chloroacetic acid + H2O <=> Glycolate + Hydrochloric acid (R05287, EC 3.8.1.2, 3.8.1.3). Catalysed by 2-haloacid dehalogenase: DVA86_23170, DVA86_30180; haloacetate dehalogenase: DVA86_02435, DVA86_32790.
- trans-3-Chloro-2-propene-1-ol => trans-3-Chloroallyl aldehyde. trans-3-Chloro-2-propene-1-ol + NAD+ <=> trans-3-Chloroallyl aldehyde + NADH + H+ (R05233, EC 1.1.1.1). Catalysed by alcohol dehydrogenase, propanol-preferring: DVA86_02025.
- trans-3-Chloroallyl aldehyde => trans-3-Chloroacrylic acid. trans-3-Chloroallyl aldehyde + H2O <=> trans-3-Chloroacrylic acid + 2 H+ (R05237, EC 1.2.1.3). Catalysed by aldehyde dehydrogenase (NAD+): DVA86_08720, DVA86_13995, DVA86_15615, DVA86_16525, DVA86_18505.
- cis-3-Chloro-2-propene-1-ol => cis-3-Chloroallyl aldehyde. cis-3-Chloro-2-propene-1-ol + NAD+ <=> cis-3-Chloroallyl aldehyde + NADH + H+ (R05234, EC 1.1.1.1). Catalysed by alcohol dehydrogenase, propanol-preferring: DVA86_02025.
- cis-3-Chloroallyl aldehyde => cis-3-Chloroacrylic acid. cis-3-Chloroallyl aldehyde + H2O <=> cis-3-Chloroacrylic acid + 2 H+ (R05238, EC 1.2.1.3). Catalysed by aldehyde dehydrogenase (NAD+): DVA86_08720, DVA86_13995, DVA86_15615, DVA86_16525, DVA86_18505.
